Path2Models BMID000000142229: Thiamine metabolism
Organism: Marinobacter sp. BSs20148
8 reactions and 7 genes.
The model assigns no subsystems; reactions are grouped by the KEGG pathway of their KEGG reaction, so a group may be only a fragment of its pathway. Arrows are two-way because the pipeline did not curate directions.

1. Thiamin hydrolase, EC 3.5.99.2
   H2O + Thiamine <=> H(+) + 4-amino-5-hydroxymethyl-2-methylpyrimidine + 5-(2-hydroxyethyl)-4-methylthiazole  (intracellular)
   Genes: MRBBS_1086
   KEGG R02133

2. ATP:4-amino-5-hydroxymethyl-2-methylpyrimidine 5-phosphotransferase, EC 2.7.1.49
   H(+) + ADP + 4-amino-2-methyl-5-phosphonatomethylpyrimidine(2-) <=> ATP + 4-amino-5-hydroxymethyl-2-methylpyrimidine  (intracellular)
   Genes: MRBBS_0586
   KEGG R03471

3. L-cysteine:[ThiI] sulfurtransferase, EC 2.8.1.7
   L-cysteine zwitterion + [Enzyme]-cysteine <=> L-alanine zwitterion + [Enzyme]-S-sulfanylcysteine  (intracellular)
   Genes: MRBBS_1673 or MRBBS_3209
   KEGG R07460

4. ATP:4-amino-2-methyl-5-phosphomethylpyrimidine phosphotransferase, EC 2.7.4.7
   2-Methyl-4-amino-5-hydroxymethylpyrimidine diphosphate + ADP <=> ATP + 4-amino-2-methyl-5-phosphonatomethylpyrimidine(2-)  (intracellular)
   Genes: MRBBS_0586
   KEGG R04509

5. 2-methyl-4-amino-5-hydroxymethylpyrimidine-diphosphate:4-methyl-5-(2-phosphoethyl)-thiazole 2-methyl-4-aminopyridine-5-methenyltransferase, EC 2.5.1.3
   H(+) + 2-Methyl-4-amino-5-hydroxymethylpyrimidine diphosphate + 4-methyl-5-(2-phosphonatooxyethyl)thiazole(2-) <=> diphosphate(3-) + thiamine(1+) monophosphate(2-)  (intracellular)
   Genes: MRBBS_0585
   KEGG R03223

6. ATP:thiamin-phosphate phosphotransferase, EC 2.7.4.16
   ATP + thiamine(1+) monophosphate(2-) <=> ADP + Thiamine diphosphate  (intracellular)
   Genes: MRBBS_0712
   KEGG R00617

7. Thiamin diphosphate phosphohydrolase, EC 3.6.1.15
   H2O + Thiamine diphosphate <=> H(+) + thiamine(1+) monophosphate(2-) + phosphate  (intracellular)
   Genes: MRBBS_0712
   KEGG R00615

8. 1-Deoxy-D-xylulose-5-phosphate pyruvate-lyase (carboxylating), EC 2.2.1.7
   H(+) + pyruvate + D-glyceraldehyde 3-phosphate <=> CO(2) + 1-deoxy-D-xylulose 5-phosphate(2-)  (intracellular)
   Genes: MRBBS_0787
   KEGG R05636

Genes: MRBBS_0712, MRBBS_1086, MRBBS_1673, MRBBS_3209, MRBBS_0586, MRBBS_0585, MRBBS_0787